Oxidative Phosphorylation in Desulfotomaculum ruminis DSM 2154
Subsystem of EMBL GEMs Desulfotomaculum ruminis DSM 2154, a genome-scale metabolic model of Desulfotomaculum ruminis DSM 2154. It holds 9 reactions and 14 genes.
The model file names no subsystems; reactions are grouped by the subsystem or pathway that their identifiers have in BiGG, VMH, KEGG or MetaCyc, so a group may be only a fragment of its pathway.

1. Calcium transport via ABC system, EC 3.6.3.8
   ATP [cytosol] + H2O [cytosol] + Calcium [extracellular space] => ADP [cytosol] + Calcium [cytosol] + H+ [cytosol] + Phosphate [cytosol]
   Genes: WP_013842143.1

2. Glycerol-3-phosphate dehydrogenase (demethylmenaquinone-8), EC 1.1.99.5
   2-Demethylmenaquinone 8 + Glycerol 3-phosphate => 2-Demethylmenaquinol 8 + Dihydroxyacetone phosphate  (cytosol)

3. L-Lactate dehydrogenase (ubiquinone), EC 1.1.2.3
   L-Lactate + Ubiquinone-8 => Pyruvate + Ubiquinol-8  (cytosol)
   Genes: WP_013842791.1

4. NADH dehydrogenase (ubiquinone-8 )
   H+ + NADH + Ubiquinone-8 => NAD+ + Ubiquinol-8  (cytosol)
   Genes: WP_013841845.1

5. Nitrite Reductase (NADH), EC 1.7.1.4
   5 H+ + 3 NADH + Nitrite => 2 H2O + 3 NAD+ + Ammonium  (cytosol)
   Genes: WP_013840324.1

6. Succinate dehyrdogenase
   FADH2 + Ubiquinone-8 => FAD + Ubiquinol-8  (cytosol)
   Genes: WP_013842023.1 and WP_013842024.1 and WP_013842025.1

7. Thioredoxin reductase (NADPH), EC 1.8.1.9
   H+ + NADPH + Oxidized thioredoxin => NADP+ + Reduced thioredoxin  (cytosol)
   Genes: WP_013842108.1 or WP_013842231.1 or WP_013842272.1

8. Cytochrome oxidase bd (menaquinol-8: 2 protons) (periplasm)
   2 H+ [cytosol] + Menaquinol 8 [cytosol] + 0.5 O2 [cytosol] => H2O [cytosol] + Menaquinone 8 [cytosol] + 2 H+ [periplasm]
   Genes: WP_013842436.1 and WP_013842437.1 and WP_013842438.1 and WP_013842439.1

9. L-Lactate dehydrogenase (menaquinone), EC 1.1.2.3
   L-Lactate + Menaquinone 8 => Menaquinol 8 + Pyruvate  (cytosol)
   Genes: WP_013842791.1